Polypeptide chain elongation in Flavisphingopyxis soli

Class: Protein biosynthesis. Proteins placed by automatic annotation (unreviewed entries).

Other members. Genes: efp (FSZ31_09910, A0A5C6UAF4)
